# Bacterial invasion of epithelial cells - Eurytemora carolleeae
KEGG pathway eaf05100
Organism: Eurytemora carolleeae (Eukaryotes > Animals > other Arthropods > Crustaceans)
Derived from the reference map by orthology, which does not show that the pathway is active here.
Class: Human Diseases > Infectious disease: bacterial

Interactions and regulation (reference wiring, genes placed by orthology):
- Key: -> activation, -| inhibition, => induced expression, =| repressed expression, --- binding, -+- dissociation, ..> indirect effect, -/- lost interaction, ... state change.
- arm is linked to 111698125 [CTNNA] group (111698125 [CTNNA], 111707224 [CTNNA], 111707225 [CTNNA], 111712737 [CTNNA]) (relation type not given)
- 111705215 [SRC]/111715535 [SRC] -> 111701628 [CTTN]; Fak
- 111701628 [CTTN] -> 111694985 [DNM1_3]/111703679 [DNM1_3]
- mys -> 111696799 [ILK]
- 111696799 [ILK] phosphorylates 111710583 [PXN]
- 111710583 [PXN] -> 111695310 [ACTB_G1] group (111695310 [ACTB_G1], 111695448 [ACTB_G1], 111695450 [ACTB_G1], 111695889 [ACTB_G1], 111696032 [ACTB_G1], 111696550 [ACTB_G1], 111698281 [ACTB_G1], 111705646 [ACTB_G1], 111711181 [ACTB_G1], 111711299 [ACTB_G1], 111711517 [ACTB_G1], 111713604 [ACTB_G1], 111714159 [ACTB_G1], 111717718 [ACTB_G1])
- Pi3K21B/111700386 [PIK3CA_B_D]/111701797 [PIK3CA_B_D] -> Cdc42
- Cdc42 -> 111696765 [WASL]/111703295 [WASL]
- 111696765 [WASL]/111703295 [WASL] -> Arp2 group (Arp2, Arp3, Arpc5, Arpc4, Arpc3A, Arpc1, Arpc2, 111708906 [ARPC3], 111710685 [ARPC3], 111713411 [ARPC1A_B])
- Arp2 group -> 111695310 [ACTB_G1] group
- Crk -> mbc
- mbc -> Mtl/111701018 [RAC1]
- Ced-12 -> mbc
- Rho1/111705000 [RHOA]/111713717 [RHOA] -> 111695310 [ACTB_G1] group
- Vinc/111700609 [VCL] -> 111695310 [ACTB_G1] group

Genes:
- arm (111718034): armadillo segment polarity protein isoform X1 [K02105]
- 111698125: catenin alpha [K05691]
- 111707224: catenin alpha [K05691]
- 111707225: catenin alpha-2 [K05691]
- 111712737: catenin alpha [K05691]
- Pi3K21B (111697024): phosphatidylinositol 3-kinase regulatory subunit alpha [K02649]
- 111700386: phosphatidylinositol 4,5-bisphosphate 3-kinase catalytic subunit alpha isoform [K00922; EC 2.7.1.153]
- 111701797: phosphatidylinositol 4,5-bisphosphate 3-kinase catalytic subunit beta isoform isoform X1 [K00922; EC 2.7.1.153]
- Crk (111707844): adapter molecule Crk isoform X1 [K04438]
- mbc (111698005): dedicator of cytokinesis protein 1 [K13708]
- Cdc42 (111710996): cdc42 homolog [K04393]
- 111701018: ras-related C3 botulinum toxin substrate 1 [K04392]
- Mtl (111706933): ras-related C3 botulinum toxin substrate 1 [K04392]
- 111696765: neural Wiskott-Aldrich syndrome protein [K23612]
- 111703295: neural Wiskott-Aldrich syndrome protein [K23612]
- Arp2 (111717938): actin-related protein 2 [K17260]
- Arp3 (111699633): actin-related protein 3 [K18584]
- Arpc1 (111695515): actin-related protein 2/3 complex subunit 1B [K05757]
- 111713411: actin-related protein 2/3 complex subunit 1A [K05757]
- Arpc2 (111707973): probable actin-related protein 2/3 complex subunit 2 isoform X1 [K05758]
- Arpc3A (111705137): actin-related protein 2/3 complex subunit 3 isoform X1 [K05756]
- 111708906: actin-related protein 2/3 complex subunit 3 [K05756]
- 111710685: actin-related protein 2/3 complex subunit 3 [K05756]
- Arpc4 (111714910): actin-related protein 2/3 complex subunit 4 [K05755]
- Arpc5 (111702458): actin-related protein 2/3 complex subunit 5 [K05754]
- 111695310: actin-5C [K05692]
- 111695448: actin-5C [K05692]
- 111695450: actin-5C [K05692]
- 111695889: actin-5C [K05692]
- 111696032: actin, clone 403 [K05692]
- 111696550: actin, clone 205 [K05692]
- 111698281: actin-5C [K05692]
- 111705646: actin, clone 403 [K05692]
- 111711181: actin-5C [K05692]
- 111711299: actin, clone 403 [K05692]
- 111711517: actin-5C [K05692]
- 111713604: actin-5C isoform X1 [K05692]
- 111714159: actin-5C isoform X1 [K05692]
- 111717718: actin, muscle [K05692]
- Septin1 (111698485): septin-1 [K16942]
- Septin2 (111706931): LOW QUALITY PROTEIN: septin-2-like [K16939]
- Cbl (111715513): E3 ubiquitin-protein ligase CBL-B-B [K04707; EC 2.3.2.27]
- 111701949: SHC-transforming protein 1 isoform X1 [K06279]
- 111694985: dynamin isoform X1 [K01528; EC 3.6.5.5]
- 111703679: dynamin-1 isoform X1 [K01528; EC 3.6.5.5]
- Chc (111706148): clathrin heavy chain 1 [K04646]
- 111704941: caveolin-1 [K06278]
- 111712068: caveolin-2 [K12958]
- 111705397: caveolin-1 [K12959]
- 111701628: src substrate cortactin isoform X1 [K06106]
- 111705215: tyrosine-protein kinase Src64B isoform X1 [K05704; EC 2.7.10.2]
- 111715535: tyrosine-protein kinase Src64B isoform X1 [K05704; EC 2.7.10.2]
- Fak (111718029): focal adhesion kinase 1 isoform X1 [K05725; EC 2.7.10.2]
- 111710583: paxillin [K05760]
- mys (111710210): integrin beta-PS [K05719]
- 111696799: integrin-linked protein kinase homolog pat-4 [K06272; EC 2.7.11.1]
- 111707456: DNA polymerase zeta processivity subunit [K13728]
- Ced-12 (111705847): engulfment and cell motility protein 1 [K12366]
- Rho1 (111704179): ras-like GTP-binding protein Rho1 [K04513]
- 111705000: rho-related GTP-binding protein RhoA-D isoform X1 [K04513]
- 111713717: ras-like GTP-binding protein rhoA isoform X1 [K04513]
- 111700609: vinculin [K05700]
- Vinc (111702260): vinculin isoform X1 [K05700]
